DNA replication in Virgisporangium ochraceum

Class: Genetic information processing. Proteins placed by automatic annotation (unreviewed entries).

Member: ribonucleoside-diphosphate reductase (EC 1.17.4.1). Genes: Voc01_037150 (A0A8J3ZVB0), nrdB (Voc01_037160, A0A8J4EBP0)
  a 2'-deoxyribonucleoside 5'-diphosphate + [thioredoxin]-disulfide + H2O = a ribonucleoside 5'-diphosphate + [thioredoxin]-dithiol [RHEA:23252]
